One subsystem of EMBL GEMs Myxococcus stipitatus DSM 14675, a genome-scale metabolic model of Myxococcus stipitatus DSM 14675: 3 reactions and 2 genes.
The model file names no subsystems; reactions are grouped by the subsystem or pathway that their identifiers have in BiGG, VMH, KEGG or MetaCyc, so a group may be only a fragment of its pathway.

1. Mevalonate kinase  atp, EC 2.7.1.36
   ATP + R Mevalonate → ADP + H+ + R 5 Phosphomevalonate  (cytosol)
   Genes: WP_015351037.1

2. Phosphomevalonate kinase, EC 2.7.4.2
   ATP + R 5 Phosphomevalonate → ADP + R 5 Diphosphomevalonate  (cytosol)

3. Diphosphomevalonate decarboxylase, EC 4.1.1.33
   ATP + R 5 Diphosphomevalonate → ADP + CO2 + Isopentenyl diphosphate + Phosphate  (cytosol)
   Genes: WP_015351036.1

Genes: WP_015351036.1, WP_015351037.1

Subsystem: Sterol Biosynthesis